Amino acids and related molecules in Rubritepida flocculans DSM 14296
Subsystem of EMBL GEMs Rubritepida flocculans DSM 14296, a genome-scale metabolic model of Rubritepida flocculans DSM 14296. It holds 5 reactions and 5 genes.
The model file names no subsystems; reactions are grouped by the subsystem or pathway that their identifiers have in BiGG, VMH, KEGG or MetaCyc, so a group may be only a fragment of its pathway.

reaction | equation | compartment | EC | gene rule | PMID
DHAD3: Dihydroxy acid dehydratase  2 3 dihydroxy 3 methylpentanoate | (R)-2,3-Dihydroxy-3-methylpentanoate → H2O + R 2 Oxo 3 methylpentanoate | cytosol | - | WP_027284697.1 | -
ILEDHr: Isoleucine dehydrogenase | H2O + L-Isoleucine + NAD+ ⇌ H+ + NADH + Ammonium + R 2 Oxo 3 methylpentanoate | cytosol | 1.4.1.20, 1.4.1.9 | - | -
GGTAe2: Gamma glutamyltransferase | Reduced glutathione + H2O ⇌ Cys-Gly + L-Glutamate | extracellular space | 3.4.19, 3.4.19.13 | WP_027285239.1 | -
HSTPTr: Histidinol phosphate transaminase | L-Glutamate + 3-(Imidazol-4-yl)-2-oxopropyl phosphate → 2-Oxoglutarate + H+ + L-Histidinol phosphate | cytosol | 2.6.1.9 | WP_027283447.1 or WP_027285042.1 | -
OCBT_1: Ornithine carbamoyltransferase | Carbamoyl phosphate + L Ornithine ⇌ L-Citrulline + H+ + Phosphate | cytosol | 2.1.3.3 | WP_027283593.1 | -